Redox homeostasis > low-molecular-weight scavengers > tocopherol biosynthesis > gamma-tocopherol methyltransferase (VTE4/TMT)
Ostreococcus lucimarinus, MapMan bin assignment (Mercator4 X4, Ensembl Plants 39)

Identifier: 10.3.2.6
Parent bin: Redox homeostasis > low-molecular-weight scavengers > tocopherol biosynthesis

Genes assigned to this bin (3):
- OSTLU_10269 (hypothetical protein)
- OSTLU_3898 (predicted protein)
- OSTLU_40586 (hypothetical protein)
